octanoyl-[acyl-carrier protein] biosynthesis (mitochondria, yeast) in Roseitalea porphyridii
Subsystem of Roseitalea-porphyridii (paromita98/RECONSTRUCTION-OF-GENOME-SCALE-METABOLIC-MODEL), a genome-scale metabolic model of Roseitalea porphyridii. It holds 48 reactions and 10 genes.

1. (3R)-3-Hydroxybutanoyl-[acyl-carrier-protein] hydro-lyase (rxn05329_c0), EC 4.2.1.59, 4.2.1.58, 4.2.1.60, 4.2.1.61
   (R)-3-Hydroxybutanoyl-[acyl-carrier protein] => H2O + But-2-enoyl-[acyl-carrier protein]  (cytosol)
   Genes: NZ_CP036532_1_684224_683724
   KEGG R04428; MetaNetX MNXR94886

2. 3-hydroxyacyl-[acyl-carrier-protein] dehydratase (n-C4:0) (rxn07981_c0), EC 4.2.1.59, 4.2.1.58, 4.2.1.60, 4.2.1.61
   (R)-3-Hydroxyacyl-[acyl-carrier protein] <=> H2O + But-2-enoyl-[acyl-carrier protein]  (cytosol)
   Genes: NZ_CP036532_1_684224_683724

3. (3R)-3-Hydroxybutanoyl-[acyl-carrier-protein] hydro-lyase (rxn05330_c0), EC 4.2.1.59, 4.2.1.58, 4.2.1.60, 4.2.1.61
   D-3-Hydroxyhexanoyl-[acp] <=> H2O + (2E)-Hexenoyl-[acp]  (cytosol)
   Genes: NZ_CP036532_1_441983_443503 or NZ_CP036532_1_684224_683724 or NZ_CP036532_1_918124_916592
   KEGG R04954; MetaNetX MNXR94887

4. Hexanoyl-[acyl-carrier protein]:oxoacyl- and enoyl-reducing and thioester-hydrolysing) (rxn05357_c0), EC 2.3.1.86, 2.3.1.85
   H+ + NADPH + (2E)-Hexenoyl-[acp] => NADP + Hexanoyl-ACP  (cytosol)
   Genes: NZ_CP036532_1_441983_443503 or NZ_CP036532_1_918124_916592 or NZ_CP036532_1_989057_988296
   KEGG R04956; MetaNetX MNXR109247

5. hexanoyl-[acyl-carrier protein]:malonyl-[acyl-carrier-protein] C-acyltransferase (decarboxylating) (rxn05350_c0), EC 2.3.1.179, 2.3.1.41
   H+ + Hexanoyl-ACP + Malonyl-acyl-carrierprotein- => CO2 + 3-oxooctanoyl-acp + ACP  (cytosol)
   Genes: NZ_CP036532_1_1339208_1340461 or NZ_CP036532_1_139637_140842 or NZ_CP036532_1_1434014_1434982 or NZ_CP036532_1_2526525_2527781 or NZ_CP036532_1_441983_443503 or NZ_CP036532_1_683691_682477 or NZ_CP036532_1_918124_916592
   KEGG R04957; MetaNetX MNXR109248

6. (3R)-3-Hydroxyoctanoyl-[acyl-carrier-protein]:NADP+ oxidoreductase (rxn05341_c0), EC 1.1.1.100
   NADP + (R)-3-Hydroxyoctanoyl-[acyl-carrier protein] <=> H+ + NADPH + 3-oxooctanoyl-acp  (cytosol)
   Genes: NZ_CP036532_1_1338063_1338797 or NZ_CP036532_1_441983_443503 or NZ_CP036532_1_918124_916592
   KEGG R04536; MetaNetX MNXR94953

7. (3R)-3-Hydroxypalmitoyl-[acyl-carrier-protein] hydro-lyase (rxn05332_c0), EC 4.2.1.59, 4.2.1.58, 4.2.1.60, 4.2.1.61
   R-3-hydroxypalmitoyl-acyl-carrierprotein- <=> H2O + (2E)-Hexadecenoyl-[acp]  (cytosol)
   Genes: NZ_CP036532_1_441983_443503 or NZ_CP036532_1_684224_683724 or NZ_CP036532_1_918124_916592
   KEGG R04544; MetaNetX MNXR94881

8. trans hexadecenoyl-[acp] reductase (NADPH, B-specific) (rxn08393_c0), EC 1.3.1.39, 1.3.1.10
   H+ + NADPH + (2E)-Hexadecenoyl-[acp] <=> NADP + Palmitoyl-ACP  (cytosol)
   Genes: NZ_CP036532_1_989057_988296

9. 3-oxoacyl-[acyl-carrier-protein] synthase (n-C18:0) (rxn08001_c0), EC 2.3.1.179, 2.3.1.41
   H+ + Malonyl-acyl-carrierprotein- + Palmitoyl-ACP => CO2 + ACP + 3-Oxooctadecanoyl-[acyl-carrier protein]  (cytosol)
   Genes: NZ_CP036532_1_1339208_1340461 or NZ_CP036532_1_139637_140842 or NZ_CP036532_1_2526525_2527781 or NZ_CP036532_1_683691_682477

10. 3-oxoacyl-[acyl-carrier-protein] reductase (n-C18:0) (rxn07992_c0), EC 1.1.1.100
   H+ + NADPH + 3-Oxooctadecanoyl-[acyl-carrier protein] <=> NADP + R-3-Hydroxyoctadecanoyl-acyl-carrierprotein-  (cytosol)
   Genes: NZ_CP036532_1_1338063_1338797

11. 3-hydroxyacyl-[acyl-carrier-protein] dehydratase (n-C18:0) (rxn07979_c0), EC 4.2.1.59, 4.2.1.58, 4.2.1.60, 4.2.1.61
   R-3-Hydroxyoctadecanoyl-acyl-carrierprotein- => H2O + trans-octadec-2-enoyl-[acyl-carrier protein]  (cytosol)
   Genes: NZ_CP036532_1_684224_683724
   KEGG R07764; MetaNetX MNXR94883

12. (3R)-3-Hydroxybutanoyl-[acyl-carrier-protein] hydro-lyase (rxn05334_c0), EC 4.2.1.59, 4.2.1.58, 4.2.1.60, 4.2.1.61
   (R)-3-Hydroxyoctanoyl-[acyl-carrier protein] => H2O + (2E)-Octenoyl-[acp]  (cytosol)
   Genes: NZ_CP036532_1_441983_443503 or NZ_CP036532_1_684224_683724 or NZ_CP036532_1_918124_916592
   KEGG R04537; MetaNetX MNXR94888

13. Octanoyl-[acyl-carrier protein]:malonyl-CoA C-acyltransferase(decarboxylating, oxoacyl- and enoyl-reducing and thioester-hydrolysing) (rxn05352_c0), EC 2.3.1.86, 2.3.1.85
   H+ + NADPH + (2E)-Octenoyl-[acp] => NADP + Octanoyl-ACP  (cytosol)
   Genes: NZ_CP036532_1_441983_443503 or NZ_CP036532_1_918124_916592 or NZ_CP036532_1_989057_988296
   KEGG R04959; MetaNetX MNXR109250

14. Octanoyl-[acyl-carrier protein]:malonyl-[acyl-carrier-protein] C-acyltransferase (decarboxylating) (rxn05343_c0), EC 2.3.1.179, 2.3.1.41
   H+ + Octanoyl-ACP + Malonyl-acyl-carrierprotein- => CO2 + 3-oxodecanoyl-acp + ACP  (cytosol)
   Genes: NZ_CP036532_1_1339208_1340461 or NZ_CP036532_1_139637_140842 or NZ_CP036532_1_1434014_1434982 or NZ_CP036532_1_2526525_2527781 or NZ_CP036532_1_441983_443503 or NZ_CP036532_1_683691_682477 or NZ_CP036532_1_918124_916592
   KEGG R04960; MetaNetX MNXR109251

15. (3R)-3-Hydroxydecanoyl-[acyl-carrier-protein]:NADP+ oxidoreductase (rxn05338_c0), EC 1.1.1.100
   H+ + NADPH + 3-oxodecanoyl-acp => NADP + (R)-3-Hydroxydecanoyl-[acyl-carrier protein]  (cytosol)
   Genes: NZ_CP036532_1_1338063_1338797 or NZ_CP036532_1_441983_443503 or NZ_CP036532_1_918124_916592
   KEGG R04534; MetaNetX MNXR94941

16. (3R)-3-Hydroxybutanoyl-[acyl-carrier-protein] hydro-lyase (rxn05333_c0), EC 4.2.1.59, 4.2.1.58, 4.2.1.60, 4.2.1.61
   (R)-3-Hydroxydecanoyl-[acyl-carrier protein] <=> H2O + (2E)-Decenoyl-[acp]  (cytosol)
   Genes: NZ_CP036532_1_441983_443503 or NZ_CP036532_1_684224_683724 or NZ_CP036532_1_918124_916592
   KEGG R04535; MetaNetX MNXR94876

17. (3R)-3-Hydroxypalmitoyl-[acyl-carrier-protein] hydro-lyase (rxn05335_c0), EC 4.2.1.59, 4.2.1.58, 4.2.1.60, 4.2.1.61
   HMA <=> H2O + (2E)-Tetradecenoyl-[acp]  (cytosol)
   Genes: NZ_CP036532_1_441983_443503 or NZ_CP036532_1_684224_683724 or NZ_CP036532_1_918124_916592
   KEGG R04568; MetaNetX MNXR94879

18. (3R)-3-Hydroxypalmitoyl-[acyl-carrier-protein]:NADP+ oxidoreductase (rxn05336_c0), EC 1.1.1.100
   NADP + R-3-hydroxypalmitoyl-acyl-carrierprotein- <=> H+ + NADPH + 3-oxohexadecanoyl-acp  (cytosol)
   Genes: NZ_CP036532_1_1338063_1338797 or NZ_CP036532_1_441983_443503 or NZ_CP036532_1_918124_916592
   KEGG R04543; MetaNetX MNXR94946

19. (3R)-3-Hydroxyhexanoyl-[acyl-carrier-protein]:NADP+ oxidoreductase (rxn05337_c0), EC 1.1.1.100
   NADP + D-3-Hydroxyhexanoyl-[acp] <=> H+ + NADPH + 3-Oxohexanoyl-[acp]  (cytosol)
   Genes: NZ_CP036532_1_1338063_1338797 or NZ_CP036532_1_441983_443503 or NZ_CP036532_1_918124_916592
   KEGG R04953; MetaNetX MNXR94952

20. (3R)-3-Hydroxybutanoyl-[acyl-carrier protein]:NADP+ oxidoreductase (rxn05339_c0), EC 1.1.1.100
   NADP + (R)-3-Hydroxybutanoyl-[acyl-carrier protein] <=> H+ + NADPH + Acetoacetyl-ACP  (cytosol)
   Genes: NZ_CP036532_1_1338063_1338797 or NZ_CP036532_1_441983_443503 or NZ_CP036532_1_918124_916592
   KEGG R04533; MetaNetX MNXR94951

21. (3R)-3-Hydroxydodecanoyl-[acyl-carrier-protein]:NADP+ oxidoreductase (rxn05340_c0), EC 1.1.1.100
   NADP + D-3-Hydroxydodecanoyl-[acp] <=> H+ + NADPH + 3-oxododecanoyl-acp  (cytosol)
   Genes: NZ_CP036532_1_1338063_1338797 or NZ_CP036532_1_441983_443503 or NZ_CP036532_1_918124_916592
   KEGG R04964; MetaNetX MNXR94942

22. (3R)-3-Hydroxytetradecanoyl-[acyl-carrier-protein]:NADP+ oxidoreductase (rxn05342_c0), EC 1.1.1.100
   NADP + HMA <=> H+ + NADPH + 3-oxotetradecanoyl-acp  (cytosol)
   Genes: NZ_CP036532_1_1338063_1338797 or NZ_CP036532_1_441983_443503 or NZ_CP036532_1_918124_916592
   KEGG R04566; MetaNetX MNXR94944

23. Tetradecanoyl-[acyl-carrier protein]:malonyl-[acyl-carrier-protein] C-acyltransferase (decarboxylating) (rxn05344_c0), EC 2.3.1.179, 2.3.1.41
   H+ + Myristoyl-ACP + Malonyl-acyl-carrierprotein- => CO2 + 3-oxohexadecanoyl-acp + ACP  (cytosol)
   Genes: NZ_CP036532_1_1339208_1340461 or NZ_CP036532_1_139637_140842 or NZ_CP036532_1_1434014_1434982 or NZ_CP036532_1_2526525_2527781 or NZ_CP036532_1_441983_443503 or NZ_CP036532_1_683691_682477 or NZ_CP036532_1_918124_916592
   KEGG R04968; MetaNetX MNXR109257

24. butyryl-[acyl-carrier protein]:malonyl-[acyl-carrier-protein] C-acyltransferase (decarboxylating) (rxn05346_c0), EC 2.3.1.179, 2.3.1.41
   H+ + Butyryl-ACP + Malonyl-acyl-carrierprotein- => CO2 + 3-Oxohexanoyl-[acp] + ACP  (cytosol)
   Genes: NZ_CP036532_1_1339208_1340461 or NZ_CP036532_1_139637_140842 or NZ_CP036532_1_1434014_1434982 or NZ_CP036532_1_2526525_2527781 or NZ_CP036532_1_441983_443503 or NZ_CP036532_1_683691_682477 or NZ_CP036532_1_918124_916592
   KEGG R04952; MetaNetX MNXR109245

25. Decanoyl-[acyl-carrier protein]:malonyl-[acyl-carrier-protein] C-acyltransferase (decarboxylating) (rxn05348_c0), EC 2.3.1.179, 2.3.1.41
   H+ + Decanoyl-ACP + Malonyl-acyl-carrierprotein- => CO2 + 3-oxododecanoyl-acp + ACP  (cytosol)
   Genes: NZ_CP036532_1_1339208_1340461 or NZ_CP036532_1_139637_140842 or NZ_CP036532_1_1434014_1434982 or NZ_CP036532_1_2526525_2527781 or NZ_CP036532_1_441983_443503 or NZ_CP036532_1_683691_682477 or NZ_CP036532_1_918124_916592
   KEGG R04963; MetaNetX MNXR109254

26. Dodecanoyl-[acyl-carrier protein]: malonyl-CoA C-acyltransferase(decarboxylating, oxoacyl- and enoyl-reducing and thioester-hydrolysing) (rxn05355_c0), EC 2.3.1.86, 2.3.1.85
   H+ + NADPH + (2E)-Dodecenoyl-[acp] => NADP + Dodecanoyl-ACP  (cytosol)
   Genes: NZ_CP036532_1_441983_443503 or NZ_CP036532_1_918124_916592 or NZ_CP036532_1_989057_988296
   KEGG R04725; MetaNetX MNXR109081

27. dodecanoyl-[acyl-carrier-protein]:malonyl-[acyl-carrier-protein] C-acyltransferase (decarboxylating) (rxn05345_c0), EC 2.3.1.179, 2.3.1.41
   H+ + Dodecanoyl-ACP + Malonyl-acyl-carrierprotein- => CO2 + 3-oxotetradecanoyl-acp + ACP  (cytosol)
   Genes: NZ_CP036532_1_1339208_1340461 or NZ_CP036532_1_139637_140842 or NZ_CP036532_1_1434014_1434982 or NZ_CP036532_1_2526525_2527781 or NZ_CP036532_1_441983_443503 or NZ_CP036532_1_683691_682477 or NZ_CP036532_1_918124_916592
   KEGG R04726; MetaNetX MNXR109082

28. Acyl-[acyl-carrier protein]:NADP+ oxidoreductase (A-specific) (rxn05995_c0), EC 1.3.1.39, 1.3.1.10
   H+ + NADPH + trans-2,3-Dehydroacyl-[acyl-carrier protein] => NADP + Acyl-[acyl-carrier protein]  (cytosol)
   Genes: NZ_CP036532_1_989057_988296
   KEGG R01404; MetaNetX MNXR106971

29. (3R)-3-Hydroxypalmitoyl-[acyl-carrier protein] hydro-lyase (rxn06698_c0), EC 4.2.1.59, 4.2.1.58, 4.2.1.60, 4.2.1.61
   R-3-hydroxypalmitoyl-acyl-carrierprotein- <=> H2O + 2-Hexadecenoyl-[acyl-carrier protein]  (cytosol)
   Genes: NZ_CP036532_1_684224_683724

30. 3-oxoacyl-[acyl-carrier-protein] synthase (n-C12:1) (rxn07997_c0), EC 2.3.1.179, 2.3.1.41
   H+ + Malonyl-acyl-carrierprotein- + cis-dec-3-enoyl-[acyl-carrier protein] => CO2 + ACP + 3-oxo-cis-dodec-5-enoyl-[acyl-carrier protein]  (cytosol)
   Genes: NZ_CP036532_1_1339208_1340461 or NZ_CP036532_1_139637_140842 or NZ_CP036532_1_2526525_2527781 or NZ_CP036532_1_683691_682477

31. 3-oxoacyl-[acyl-carrier-protein] reductase (n-C12:1) (rxn07987_c0), EC 1.1.1.100
   H+ + NADPH + 3-oxo-cis-dodec-5-enoyl-[acyl-carrier protein] <=> NADP + (R)-3-hydroxy-cis-dodec-5-enoyl-[acyl-carrier protein]  (cytosol)
   Genes: NZ_CP036532_1_1338063_1338797

32. 3-hydroxyacyl-[acyl-carrier-protein] dehydratase (n-C12:1) (rxn07976_c0), EC 4.2.1.59, 4.2.1.58, 4.2.1.60, 4.2.1.61
   (R)-3-hydroxy-cis-dodec-5-enoyl-[acyl-carrier protein] => H2O + trans-3-cis-5-dodecenoyl-[acyl-carrier protein]  (cytosol)
   Genes: NZ_CP036532_1_684224_683724

33. 3-oxoacyl-[acyl-carrier-protein] synthase (n-C14:1) (rxn07998_c0), EC 2.3.1.179, 2.3.1.41
   H+ + Malonyl-acyl-carrierprotein- + cis-dodec-5-enoyl-[acyl-carrier protein] => CO2 + ACP + 3-oxo-cis-myristol-7-eoyl-[acyl-carrier protein]  (cytosol)
   Genes: NZ_CP036532_1_1339208_1340461 or NZ_CP036532_1_139637_140842 or NZ_CP036532_1_2526525_2527781 or NZ_CP036532_1_683691_682477

34. 3-oxoacyl-[acyl-carrier-protein] reductase (n-C14:1) (rxn07989_c0), EC 1.1.1.100
   H+ + NADPH + 3-oxo-cis-myristol-7-eoyl-[acyl-carrier protein] <=> NADP + (R)-3-hydroxy-cis-myristol-7-eoyl-[acyl-carrier protein]  (cytosol)
   Genes: NZ_CP036532_1_1338063_1338797

35. 3-hydroxyacyl-[acyl-carrier-protein] dehydratase (n-C14:1) (rxn07977_c0), EC 4.2.1.59, 4.2.1.58, 4.2.1.60, 4.2.1.61
   (R)-3-hydroxy-cis-myristol-7-eoyl-[acyl-carrier protein] => H2O + trans-3-cis-7-myristoleoyl-[acyl-carrier protein]  (cytosol)
   Genes: NZ_CP036532_1_684224_683724

36. 3-oxoacyl-[acyl-carrier-protein] synthase (n-C16:1) (rxn08000_c0), EC 2.3.1.179, 2.3.1.41
   H+ + Malonyl-acyl-carrierprotein- + Tetradecenoyl-ACP => CO2 + ACP + 3-oxo-cis-palm-9-eoyl-[acyl-carrier protein]  (cytosol)
   Genes: NZ_CP036532_1_1339208_1340461 or NZ_CP036532_1_139637_140842 or NZ_CP036532_1_2526525_2527781 or NZ_CP036532_1_683691_682477

37. 3-oxoacyl-[acyl-carrier-protein] reductase (n-C16:1) (rxn07991_c0), EC 1.1.1.100
   H+ + NADPH + 3-oxo-cis-palm-9-eoyl-[acyl-carrier protein] <=> NADP + (R)-3-hydroxy-cis-palm-9-eoyl-[acyl-carrier protein]  (cytosol)
   Genes: NZ_CP036532_1_1338063_1338797

38. 3-hydroxyacyl-[acyl-carrier-protein] dehydratase (n-C16:1) (rxn07978_c0), EC 4.2.1.59, 4.2.1.58, 4.2.1.60, 4.2.1.61
   (R)-3-hydroxy-cis-palm-9-eoyl-[acyl-carrier protein] => H2O + trans-3-cis-9-palmitoleoyl-[acyl-carrier protein]  (cytosol)
   Genes: NZ_CP036532_1_684224_683724

39. 3-oxoacyl-[acyl-carrier-protein] synthase (n-C18:1) (rxn08002_c0), EC 2.3.1.179, 2.3.1.41
   H+ + Malonyl-acyl-carrierprotein- + Hexadecenoyl-ACP => CO2 + ACP + 3-oxo-cis-vacc-11-enoyl-[acyl-carrier protein]  (cytosol)
   Genes: NZ_CP036532_1_1339208_1340461 or NZ_CP036532_1_139637_140842 or NZ_CP036532_1_2526525_2527781 or NZ_CP036532_1_683691_682477

40. 3-oxoacyl-[acyl-carrier-protein] reductase (n-C18:1) (rxn07993_c0), EC 1.1.1.100
   H+ + NADPH + 3-oxo-cis-vacc-11-enoyl-[acyl-carrier protein] <=> NADP + (R)-3-hydroxy-cis-vacc-11-enoyl-[acyl-carrier protein]  (cytosol)
   Genes: NZ_CP036532_1_1338063_1338797

41. 3-hydroxyacyl-[acyl-carrier-protein] dehydratase (n-C18:1) (rxn07980_c0), EC 4.2.1.59, 4.2.1.58, 4.2.1.60, 4.2.1.61
   (R)-3-hydroxy-cis-vacc-11-enoyl-[acyl-carrier protein] => H2O + trans-3-cis-11-vacceoyl-[acyl-carrier protein]  (cytosol)
   Genes: NZ_CP036532_1_684224_683724

42. b-ketoacyl synthetase (Iso-C14:0) (rxn13667_c0), EC 2.3.1.179, 2.3.1.41
   12 H+ + 8 NADPH + 4 Malonyl-acyl-carrierprotein- + Iso-C6:0 ACP => 4 H2O + 4 CO2 + 8 NADP + 4 ACP + Iso-C14:0 ACP  (cytosol)
   Genes: NZ_CP036532_1_1339208_1340461 or NZ_CP036532_1_139637_140842 or NZ_CP036532_1_2526525_2527781 or NZ_CP036532_1_683691_682477

43. b-ketoacyl synthetase (Iso-C15:0) (rxn13668_c0), EC 2.3.1.179, 2.3.1.41
   12 H+ + 8 NADPH + 4 Malonyl-acyl-carrierprotein- + Iso-C7:0 ACP => 4 H2O + 4 CO2 + 8 NADP + 4 ACP + iso-C15:0 ACP  (cytosol)
   Genes: NZ_CP036532_1_1339208_1340461 or NZ_CP036532_1_139637_140842 or NZ_CP036532_1_2526525_2527781 or NZ_CP036532_1_683691_682477

44. b-ketoacyl synthetase (C15:0) (rxn13669_c0), EC 2.3.1.179, 2.3.1.41
   15 H+ + 10 NADPH + 5 Malonyl-acyl-carrierprotein- + Fatty Acid (n-C5:0 ACP) => 5 H2O + 5 CO2 + 10 NADP + 5 ACP + pentadecanoyl-ACP (n-C15:0ACP)  (cytosol)
   Genes: NZ_CP036532_1_1339208_1340461 or NZ_CP036532_1_139637_140842 or NZ_CP036532_1_2526525_2527781 or NZ_CP036532_1_683691_682477

45. b-ketoacyl synthetase (Iso-C16:0) (rxn13671_c0), EC 2.3.1.179, 2.3.1.41
   15 H+ + 10 NADPH + 5 Malonyl-acyl-carrierprotein- + Iso-C6:0 ACP => 5 H2O + 5 CO2 + 10 NADP + 5 ACP + Iso-C16:0 ACP  (cytosol)
   Genes: NZ_CP036532_1_1339208_1340461 or NZ_CP036532_1_139637_140842 or NZ_CP036532_1_2526525_2527781 or NZ_CP036532_1_683691_682477

46. b-ketoacyl synthetase (C17:0) (rxn13673_c0), EC 2.3.1.179, 2.3.1.41
   18 H+ + 12 NADPH + 6 Malonyl-acyl-carrierprotein- + Fatty Acid (n-C5:0 ACP) => 6 H2O + 6 CO2 + 12 NADP + 6 ACP + heptadecanoyl-ACP (n-C17:0ACP)  (cytosol)
   Genes: NZ_CP036532_1_1339208_1340461 or NZ_CP036532_1_139637_140842 or NZ_CP036532_1_2526525_2527781 or NZ_CP036532_1_683691_682477

47. MALONYL-ACPDECARBOX-RXN (rxn27984_c0), EC 2.3.1.179, 2.3.1.41
   H+ + Malonyl-acyl-carrierprotein- => CO2 + Acetyl-ACP  (cytosol)
   Genes: NZ_CP036532_1_1339208_1340461 or NZ_CP036532_1_139637_140842 or NZ_CP036532_1_2526525_2527781 or NZ_CP036532_1_683691_682477

48. Acyl-[acyl-carrier-protein]:malonyl-[acyl-carrier-protein] C-acyltransferase (decarboxylating) (rxn05347_c0), EC 2.3.1.179, 2.3.1.41
   H+ + Malonyl-acyl-carrierprotein- + Acetyl-ACP => CO2 + Acetoacetyl-ACP + ACP  (cytosol)
   Genes: NZ_CP036532_1_1339208_1340461 or NZ_CP036532_1_139637_140842 or NZ_CP036532_1_1434014_1434982 or NZ_CP036532_1_2526525_2527781 or NZ_CP036532_1_441983_443503 or NZ_CP036532_1_683691_682477 or NZ_CP036532_1_918124_916592
   KEGG R04355; MetaNetX MNXR100912

Genes: NZ_CP036532_1_684224_683724, NZ_CP036532_1_441983_443503, NZ_CP036532_1_918124_916592, NZ_CP036532_1_1338063_1338797, NZ_CP036532_1_1339208_1340461, NZ_CP036532_1_139637_140842, NZ_CP036532_1_1434014_1434982, NZ_CP036532_1_2526525_2527781, NZ_CP036532_1_683691_682477, NZ_CP036532_1_989057_988296